Pathway: Ascorbate and aldarate metabolism - Alicyclobacillus dauci
KEGG pathway adau00053
Organism: Alicyclobacillus dauci (Prokaryotes > Bacteria > Bacilli > Alicyclobacillus)
Projected from a reference pathway through KEGG orthologs, so not all of it need apply to this organism.
Class: Metabolism > Carbohydrate metabolism

## Reactions
D-Glucuronolactone <=> D-Glucarate. D-Glucuronolactone + NAD+ + 2 H2O <=> D-Glucarate + NADH + H+ (R02957, EC 1.2.1.3). Catalysed by aldehyde dehydrogenase (NAD+): NZD86_05825, NZD86_06205.
2,5-Dioxopentanoate <=> 2-Oxoglutarate. 2,5-Dioxopentanoate + NADP+ + H2O <=> 2-Oxoglutarate + NADPH + H+ (R00264, EC 1.2.1.3). Catalysed by aldehyde dehydrogenase (NAD+): NZD86_05825, NZD86_06205.
2-Dehydro-3-deoxy-D-xylonate <=> 2,5-Dioxopentanoate. 2-Dehydro-3-deoxy-D-xylonate <=> 2,5-Dioxopentanoate + H2O (R09186, EC 4.2.1.141). Catalysed by 2-dehydro-3-deoxy-D-arabinonate dehydratase: NZD86_21575.

## Compounds on the reference map, across all species
Pyruvate; 2-Oxoglutarate; UDP-glucose; Ascorbate; GDP-mannose; myo-Inositol; UDP-glucuronate; D-Glucuronate; D-Arabinose; D-Xylulose 5-phosphate; L-Arabinose; D-Galacturonate; 2,5-Dioxopentanoate; L-Arabinonate; D-Tagaturonate; UDP-D-galacturonate; 3-Dehydro-L-gulonate; D-Arabinono-1,4-lactone; 5-Dehydro-4-deoxy-D-glucarate; 2-Dehydro-3-deoxy-L-arabinonate; L-Gulonate; D-Glucarate; D-Arabinonate; D-Galactarate; L-Gulono-1,4-lactone; Monodehydroascorbate; L-Ribulose 5-phosphate; L-Arabinono-1,4-lactone; L-Galactono-1,4-lactone; 2-Hydroxy-3-oxopropanoate; Threonate; L-Galactose; GDP-L-galactose; D-Glucuronolactone; beta-D-Glucuronoside; 3-Dehydro-L-threonate; L-xylo-Hexulonolactone; L-Xylulose 5-phosphate; 2-Dehydro-3-deoxy-D-xylonate; 2-Dehydro-3-deoxy-D-glucarate; 1-Phospho-alpha-D-galacturonate; (4R,5S)-4,5,6-Trihydroxy-2,3-dioxohexanoate; D-Glucuronate 1-phosphate; L-Xylonate; L-Lyxonate; Dehydroascorbate; Dehydro-D-arabinono-1,4-lactone; 3-Dehydro-L-gulonate 6-phosphate; L-Gulose; L-Gulose 1-phosphate; GDP-L-gulose; beta-L-Galactose 1-phosphate; L-Galactonate; L-Ascorbate 6-phosphate; D-Galactaro-1,5-lactone; D-Galactaro-1,4-lactone; L-Galactono-1,5-lactone

## Related pathways
Citrate cycle (TCA cycle); Pentose and glucuronate interconversions; Fructose and mannose metabolism; Amino sugar and nucleotide sugar metabolism; Glyoxylate and dicarboxylate metabolism
